One subsystem of Roseitalea-porphyridii (paromita98/RECONSTRUCTION-OF-GENOME-SCALE-METABOLIC-MODEL), a genome-scale metabolic model of Roseitalea porphyridii: 7 reactions and 4 genes.

1. L-Aspartate:2-oxoglutarate aminotransferase, EC 2.6.1.1
   2-Oxoglutarate + L-Aspartate ⇌ L-Glutamate + Oxaloacetate  (cytosol)
   Genes: NZ_CP036532_1_2778055_2776874 or NZ_CP036532_1_3059299_3058163

2. L-Phenylalanine:2-oxoglutarate aminotransferase, EC 2.6.1.1, 2.6.1.57, 2.6.1.27
   2-Oxoglutarate + L-Phenylalanine ⇌ L-Glutamate + Phenylpyruvate  (cytosol)
   Genes: NZ_CP036532_1_2003136_2001997 or NZ_CP036532_1_2778055_2776880 or NZ_CP036532_1_3059299_3058163

3. L-Tyrosine:2-oxoglutarate aminotransferase, EC 2.6.1.1
   2-Oxoglutarate + L-Tyrosine ⇌ L-Glutamate + p-hydroxyphenylpyruvate  (cytosol)
   Genes: NZ_CP036532_1_2003136_2001997 or NZ_CP036532_1_2778055_2776874 or NZ_CP036532_1_3059299_3058163

4. L-Cysteine:2-oxoglutarate aminotransferase, EC 2.6.1.1
   2-Oxoglutarate + L-Cysteine ⇌ L-Glutamate + Mercaptopyruvate  (cytosol)
   Genes: NZ_CP036532_1_2778055_2776874 or NZ_CP036532_1_3059299_3058163

5. L-Cysteate:2-oxoglutarate aminotransferase, EC 2.6.1.1
   2-Oxoglutarate + L-Cysteate ⇌ L-Glutamate + 3-Sulfopyruvate  (cytosol)
   Genes: NZ_CP036532_1_2778055_2776874 or NZ_CP036532_1_3059299_3058163

6. 3-Sulfino-L-alanine:2-oxoglutarate aminotransferase, EC 2.6.1.1
   2-Oxoglutarate + 3-Sulfinoalanine ⇌ L-Glutamate + 3-Sulfinopyruvate  (cytosol)
   Genes: NZ_CP036532_1_2778055_2776874 or NZ_CP036532_1_3059299_3058163

7. L-erythro-4-Hydroxyglutamate:2-oxoglutarate aminotransferase, EC 2.6.1.1
   2-Oxoglutarate + (2S,4R)-2-amino-4-hydroxypentanedioate ⇌ L-Glutamate + (2R)-2-hydroxy-4-oxopentanedioate  (cytosol)
   Genes: NZ_CP036532_1_2778055_2776874 or NZ_CP036532_1_3059299_3058163

Subsystem: L-aspartate degradation I